Caprolactam degradation - Rugositalea oryzae
KEGG pathway rhz00930
Organism: Rugositalea oryzae (Prokaryotes > Bacteria > Alphaproteobacteria > Rugositalea)
Derived from the reference map by orthology, which does not show that the pathway is active here.
Class: Metabolism > Xenobiotics biodegradation and metabolism

Reactions:
  epsilon-Caprolactone => 6-Hydroxyhexanoic acid. epsilon-Caprolactone + H2O <=> 6-Hydroxyhexanoic acid (R03751, EC 3.1.1.17). Catalysed by gluconolactonase: RHPLAN_06690, RHPLAN_06700, RHPLAN_25030.
  5-Carboxy-2-pentenoyl-CoA => (3S)-3-Hydroxyadipyl-CoA. 5-Carboxy-2-pentenoyl-CoA + H2O <=> (3S)-3-Hydroxyadipyl-CoA (R06942, EC 4.2.1.17). Catalysed by enoyl-CoA hydratase: RHPLAN_03380; 3-hydroxyacyl-CoA dehydrogenase / enoyl-CoA hydratase / 3-hydroxybutyryl-CoA epimerase: RHPLAN_52060, RHPLAN_64150.
  (3S)-3-Hydroxyadipyl-CoA => 3-Oxoadipyl-CoA. (3S)-3-Hydroxyadipyl-CoA + NAD+ <=> 3-Oxoadipyl-CoA + NADH + H+ (R06941, EC 1.1.1.35). Catalysed by 3-hydroxyacyl-CoA dehydrogenase / enoyl-CoA hydratase / 3-hydroxybutyryl-CoA epimerase: RHPLAN_52060, RHPLAN_64150.
  Cyclohexyl isocyanide => N-Cyclohexylformamide. N-Cyclohexylformamide <=> Cyclohexyl isocyanide + H2O (R05771, EC 4.2.1.103). Catalysed by cyclohexyl-isocyanide hydratase: RHPLAN_36830.
